# Ascorbate and aldarate metabolism - Rhizobium favelukesii
KEGG pathway rhl00053
Organism: Rhizobium favelukesii (Prokaryotes > Bacteria > Alphaproteobacteria > Rhizobium)
The steps and any description are KEGG's general ones. This genome's genes are matched to them by orthology.
Class: Metabolism > Carbohydrate metabolism

UDP-GlcA/GalA biosynthesis, UDP-Glc => UDP-GlcA => UDP-GalA (module M00999, complete in this genome)
1. UDP-glucose => UDP-glucuronate. UDP-glucose + H2O + 2 NAD+ <=> UDP-glucuronate + 2 NADH + 2 H+ (R00286, EC 1.1.1.22). Catalysed by UDPglucose 6-dehydrogenase: ugdH (LPU83_3230), rkpK1 (LPU83_pLPU83d0362), rkpK3 (LPU83_pLPU83d1109).
2. UDP-glucuronate <=> UDP-D-galacturonate (R01385, EC 5.1.3.6). Catalysed by UDP-glucuronate 4-epimerase: lpsL (LPU83_3231).

Further reactions
L-Gulonate <=> L-Gulono-1,4-lactone. L-Gulono-1,4-lactone + H2O <=> L-Gulonate (R02933, EC 3.1.1.17). Catalysed by gluconolactonase: LPU83_3729.
L-Galactose => L-Galactono-1,4-lactone. L-Galactose + NAD+ <=> L-Galactono-1,4-lactone + NADH + H+ (R07675, EC 1.1.1.122). Catalysed by D-threo-aldose 1-dehydrogenase: LPU83_0570.
D-Glucuronolactone <=> D-Glucarate. D-Glucuronolactone + NAD+ + 2 H2O <=> D-Glucarate + NADH + H+ (R02957, EC 1.2.1.3). Catalysed by aldehyde dehydrogenase (NAD+): LPU83_pLPU83c0179, LPU83_pLPU83d0719, LPU83_pLPU83d0736, LPU83_pLPU83d1679.
5-Dehydro-4-deoxy-D-glucarate <=> 2,5-Dioxopentanoate. 5-Dehydro-4-deoxy-D-glucarate <=> 2,5-Dioxopentanoate + H2O + CO2 (R02279, EC 4.2.1.41). Catalysed by 5-dehydro-4-deoxyglucarate dehydratase: kdgD (LPU83_pLPU83c0513).
2,5-Dioxopentanoate <=> 2-Oxoglutarate. 2,5-Dioxopentanoate + NADP+ + H2O <=> 2-Oxoglutarate + NADPH + H+ (R00264, EC 1.2.1.26, 1.2.1.3). Catalysed by aldehyde dehydrogenase (NAD+): LPU83_pLPU83c0179, LPU83_pLPU83d0719, LPU83_pLPU83d0736, LPU83_pLPU83d1679; 2,5-dioxopentanoate dehydrogenase: LPU83_0073.

Modules complete in this genome
UDP-GlcA/GalA biosynthesis, UDP-Glc => UDP-GlcA => UDP-GalA (M00999)
